Sec pathway in Kineobactrum salinum M2

Genome GCF_010669285.1 (Gammaproteobacteria); 5 of 9 orthologous groups present.

- SecA, Preprotein translocase subunit SecA (COG0653): G3T16_RS15700 (WP_163496052.1, 908 aa)
- SecB, Preprotein translocase subunit SecB (COG1952): G3T16_RS10610 (WP_163495235.1, 167 aa)
- SecE, Preprotein translocase subunit SecE (COG0690): G3T16_RS13050 (WP_163495630.1, 120 aa)
- SecG, Protein translocase subunit SecG (COG1314): G3T16_RS05970 (WP_163494261.1, 130 aa)
- SecY, Preprotein translocase subunit SecY (COG0201): G3T16_RS13230 (WP_163495661.1, 440 aa)
Not found in this genome: Srp (COG0541), FtsY (COG0552), YidC (COG0706), Oxa1 (COG1422)
